L-leucine biosynthesis in Bipolaris zeicola 26-R-13

Class: Amino-acid biosynthesis. Proteins placed by automatic annotation (unreviewed entries).

Sub-pathway: L-leucine from 3-methyl-2-oxobutanoate
Step 2 of 4: 3-isopropylmalate dehydratase (EC 4.2.1.33). Genes: COCCADRAFT_34094 (W6YAW7)
  (2R,3S)-3-isopropylmalate = (2S)-2-isopropylmalate [RHEA:32287]
Step 3 of 4: 3-isopropylmalate dehydrogenase (EC 1.1.1.85). Genes: COCCADRAFT_22719 (W6YQJ5)
  (2R,3S)-3-isopropylmalate + NAD(+) = 4-methyl-2-oxopentanoate + CO2 + NADH [RHEA:32271]
